Pathway: Purine metabolism - Oxyura jamaicensis (ruddy duck)
KEGG pathway oja00230
Organism: Oxyura jamaicensis (ruddy duck) (Eukaryotes > Animals > Birds > Anseriformes)
Projected from a reference pathway through KEGG orthologs, so not all of it need apply to this organism.
Only part of this genome's gene assignments is listed here.
Class: Metabolism > Nucleotide metabolism

[Adenine ribonucleotide biosynthesis, IMP => ADP,ATP (module M00049, complete in this genome)]
Step 1: IMP => N6-(1,2-Dicarboxyethyl)-AMP. Reaction R01135.
Step 2: N6-(1,2-Dicarboxyethyl)-AMP => AMP. N6-(1,2-Dicarboxyethyl)-AMP <=> Fumarate + AMP (R01083, EC 4.3.2.2). Catalysed by adenylosuccinate lyase: ADSL (118178643).
Step 3: AMP <=> ADP. ATP + AMP <=> 2 ADP (R00127, EC 2.7.4.3). Catalysed by adenylate kinase: AK6 (118156193). Alternatively: Nucleoside triphosphate + AMP <=> NDP + ADP (R00333, EC 2.7.4.10). Catalysed by nucleoside-triphosphate--adenylate kinase: AK3 (118155803).
Step 4: ADP <=> ATP. Reaction R00331.

[Adenine ribonucleotide degradation, AMP => Urate (module M00958, partly present)]
Step 1: AMP => IMP. Reaction R00181.
Step 2: IMP => Inosine. IMP + H2O <=> Inosine + Orthophosphate (R01126, EC 3.1.3.5). Catalysed by 5'-nucleotidase: 118168553; 5'-nucleotidase: NT5E (118164906).
Step 3: From the substrate of step 1: AMP => Adenosine. AMP + H2O <=> Adenosine + Orthophosphate (R00183, EC 3.1.3.5). Catalysed by 5'-nucleotidase: 118168553; 5'-nucleotidase: NT5E.
Step 4: Adenosine => Inosine. Adenosine + H2O <=> Inosine + Ammonia (R01560, EC 3.5.4.4). Catalysed by adenosine deaminase: ADA (118176494).
Step 5: Inosine <=> Hypoxanthine. Reaction R01863.
Step 6: Hypoxanthine => Xanthine. Hypoxanthine + NAD+ + H2O <=> Xanthine + NADH + H+ (R01768, EC 1.17.1.4). Catalysed by xanthine dehydrogenase/oxidase: XDH (118163852). Alternatively: Hypoxanthine + Oxygen + H2O <=> Xanthine + Hydrogen peroxide (R01769, EC 1.17.3.2). Catalysed by xanthine dehydrogenase/oxidase: XDH.
Step 7: Xanthine => Urate. Xanthine + NAD+ + H2O <=> Urate + NADH + H+ (R02103, EC 1.17.1.4). Catalysed by xanthine dehydrogenase/oxidase: XDH. Alternatively: Xanthine + H2O + Oxygen <=> Urate + Hydrogen peroxide (R02107, EC 1.17.3.2). Catalysed by xanthine dehydrogenase/oxidase: XDH.

[De novo purine biosynthesis, PRPP + glutamine => IMP (module M00048, partly present)]
Step 1: 5-Phospho-alpha-D-ribose 1-diphosphate + L-Glutamine => 5-Phosphoribosylamine. 5-Phosphoribosylamine + Diphosphate + L-Glutamate <=> L-Glutamine + 5-Phospho-alpha-D-ribose 1-diphosphate + H2O (R01072, EC 2.4.2.14). Catalysed by amidophosphoribosyltransferase: PPAT (118167138).
Step 2: 5-Phosphoribosylamine => 5'-Phosphoribosylglycinamide. Reaction R04144.
Step 3: 5'-Phosphoribosylglycinamide => 5'-Phosphoribosyl-N-formylglycinamide. Reaction R04325 or R06974.
Step 4: 5'-Phosphoribosyl-N-formylglycinamide => 2-(Formamido)-N1-(5'-phosphoribosyl)acetamidine. Reaction R04463.
Step 5: 2-(Formamido)-N1-(5'-phosphoribosyl)acetamidine => Aminoimidazole ribotide. Reaction R04208.
Step 6: Aminoimidazole ribotide => 5-Carboxyamino-1-(5-phospho-D-ribosyl)imidazole. Reaction R07404.
Step 7: 5-Carboxyamino-1-(5-phospho-D-ribosyl)imidazole <=> 1-(5-Phospho-D-ribosyl)-5-amino-4-imidazolecarboxylate. Reaction R07405.
- Alternative to steps 6-7: Aminoimidazole ribotide <=> 1-(5-Phospho-D-ribosyl)-5-amino-4-imidazolecarboxylate. 1-(5-Phospho-D-ribosyl)-5-amino-4-imidazolecarboxylate <=> Aminoimidazole ribotide + CO2 (R04209, EC 4.1.1.21). Catalysed by phosphoribosylaminoimidazole carboxylase / phosphoribosylaminoimidazole-succinocarboxamide synthase: 118167136.
Step 8: 1-(5-Phospho-D-ribosyl)-5-amino-4-imidazolecarboxylate <=> 1-(5'-Phosphoribosyl)-5-amino-4-(N-succinocarboxamide)-imidazole. ATP + 1-(5-Phospho-D-ribosyl)-5-amino-4-imidazolecarboxylate + L-Aspartate <=> ADP + Orthophosphate + 1-(5'-Phosphoribosyl)-5-amino-4-(N-succinocarboxamide)-imidazole (R04591, EC 6.3.2.6). Catalysed by phosphoribosylaminoimidazole carboxylase / phosphoribosylaminoimidazole-succinocarboxamide synthase: 118167136.
Step 9: 1-(5'-Phosphoribosyl)-5-amino-4-(N-succinocarboxamide)-imidazole <=> 1-(5'-Phosphoribosyl)-5-amino-4-imidazolecarboxamide. 1-(5'-Phosphoribosyl)-5-amino-4-(N-succinocarboxamide)-imidazole <=> Fumarate + 1-(5'-Phosphoribosyl)-5-amino-4-imidazolecarboxamide (R04559, EC 4.3.2.2). Catalysed by adenylosuccinate lyase: ADSL.
Step 10: 1-(5'-Phosphoribosyl)-5-amino-4-imidazolecarboxamide => 1-(5'-Phosphoribosyl)-5-formamido-4-imidazolecarboxamide. 10-Formyltetrahydrofolate + 1-(5'-Phosphoribosyl)-5-amino-4-imidazolecarboxamide <=> Tetrahydrofolate + 1-(5'-Phosphoribosyl)-5-formamido-4-imidazolecarboxamide (R04560, EC 2.1.2.3). Catalysed by phosphoribosylaminoimidazolecarboxamide formyltransferase / IMP cyclohydrolase: ATIC (118170023).
Step 11: 1-(5'-Phosphoribosyl)-5-formamido-4-imidazolecarboxamide <=> IMP. IMP + H2O <=> 1-(5'-Phosphoribosyl)-5-formamido-4-imidazolecarboxamide (R01127, EC 3.5.4.10). Catalysed by phosphoribosylaminoimidazolecarboxamide formyltransferase / IMP cyclohydrolase: ATIC.

[Guanine ribonucleotide degradation, GMP => Urate (module M00959, partly present)]
Step 1: GMP => Guanosine. GMP + H2O <=> Guanosine + Orthophosphate (R01227, EC 3.1.3.5). Catalysed by 5'-nucleotidase: 118168553; 5'-nucleotidase: NT5E.
Step 2: Guanosine <=> Guanine. Reaction R02147.
Step 3: Guanine => Xanthine. Guanine + H2O <=> Xanthine + Ammonia (R01676, EC 3.5.4.3). Catalysed by guanine deaminase: GDA (118155767).
Step 4: Xanthine => Urate. Reaction R02103 (XDH), as in step 7 of module M00958. Alternatively: Reaction R02107 (XDH), as in step 7 of module M00958.

[Further reactions]
- Urate => 5-Hydroxyisourate. Urate + Oxygen + H2O <=> 5-Hydroxyisourate + Hydrogen peroxide (R02106, EC 1.7.3.3). Catalysed by urate oxidase: 118170932.
- Xanthosine 5'-phosphate => GMP. ATP + Xanthosine 5'-phosphate + Ammonia <=> AMP + Diphosphate + GMP (R01230, EC 6.3.5.2). Catalysed by GMP synthase (glutamine-hydrolysing): GMPS (118171581).
- Xanthosine 5'-phosphate => GMP. ATP + Xanthosine 5'-phosphate + L-Glutamine + H2O <=> AMP + Diphosphate + GMP + L-Glutamate (R01231, EC 6.3.5.2). Catalysed by GMP synthase (glutamine-hydrolysing): GMPS.
- D-Ribose 5-phosphate => 5-Phospho-alpha-D-ribose 1-diphosphate. ATP + D-Ribose 5-phosphate <=> AMP + 5-Phospho-alpha-D-ribose 1-diphosphate (R01049, EC 2.7.6.1). Catalysed by ribose-phosphate pyrophosphokinase: PRPS1 (118165668), PRPS2 (118172693).
- 1-(5'-Phosphoribosyl)-5-amino-4-imidazolecarboxamide <=> 5-Amino-4-imidazolecarboxyamide. 1-(5'-Phosphoribosyl)-5-amino-4-imidazolecarboxamide + Diphosphate <=> 5-Amino-4-imidazolecarboxyamide + 5-Phospho-alpha-D-ribose 1-diphosphate (R04378, EC 2.4.2.7). Catalysed by adenine phosphoribosyltransferase: APRT (118172989).
- Hypoxanthine => IMP. IMP + Diphosphate <=> Hypoxanthine + 5-Phospho-alpha-D-ribose 1-diphosphate (R01132, EC 2.4.2.8). Catalysed by hypoxanthine phosphoribosyltransferase: HPRT1 (118167219), 118172791.
- Deoxyadenosine => dAMP. ATP + Deoxyadenosine <=> ADP + dAMP (R02089, EC 2.7.1.76). Catalysed by deoxycitidine/deoxyadenosine/deoxyguanosine kinase: DCK (118166401), 118173689.
- dAMP <=> dADP. ATP + dAMP <=> ADP + dADP (R01547, EC 2.7.4.3). Catalysed by adenylate kinase: AK6.
- dAMP <=> Deoxyadenosine. dAMP + H2O <=> Deoxyadenosine + Orthophosphate (R02088, EC 3.1.3.5, 3.1.3.89). Catalysed by 5'-nucleotidase: 118168553; 5'-deoxynucleotidase: HDDC2 (118164326); 5'-nucleotidase: NT5E.
- Deoxyadenosine => Deoxyinosine. Deoxyadenosine + H2O <=> Deoxyinosine + Ammonia (R02556, EC 3.5.4.4). Catalysed by adenosine deaminase: ADA.
- Adenine => 8-Hydroxyadenine. Adenine + NAD+ + H2O <=> 8-Hydroxyadenine + NADH + H+ (R12987, EC 1.17.1.4). Catalysed by xanthine dehydrogenase/oxidase: XDH.
- 8-Hydroxyadenine => 2,8-Dihydroxyadenine. 8-Hydroxyadenine + NAD+ + H2O <=> 2,8-Dihydroxyadenine + NADH + H+ (R12988, EC 1.17.1.4). Catalysed by xanthine dehydrogenase/oxidase: XDH.
- 8-Hydroxyadenine => 2,8-Dihydroxyadenine. 8-Hydroxyadenine + H2O + Oxygen <=> 2,8-Dihydroxyadenine + Hydrogen peroxide (R12990, EC 1.17.3.2). Catalysed by xanthine dehydrogenase/oxidase: XDH.
- Adenine => 8-Hydroxyadenine. Adenine + H2O + Oxygen <=> 8-Hydroxyadenine + Hydrogen peroxide (R12989, EC 1.17.3.2). Catalysed by xanthine dehydrogenase/oxidase: XDH.
- AMP <=> Adenine. AMP + Diphosphate <=> Adenine + 5-Phospho-alpha-D-ribose 1-diphosphate (R00190, EC 2.4.2.7). Catalysed by adenine phosphoribosyltransferase: APRT.
- Adenosine <=> AMP. ATP + Adenosine <=> ADP + AMP (R00185, EC 2.7.1.20). Catalysed by adenosine kinase: ADK (118168940).
- Xanthine => Xanthosine 5'-phosphate. Xanthosine 5'-phosphate + Diphosphate <=> Xanthine + 5-Phospho-alpha-D-ribose 1-diphosphate (R02142, EC 2.4.2.8). Catalysed by hypoxanthine phosphoribosyltransferase: HPRT1, 118172791.
- Xanthosine 5'-phosphate => Xanthosine. Xanthosine 5'-phosphate + H2O <=> Xanthosine + Orthophosphate (R02719, EC 3.1.3.5). Catalysed by 5'-nucleotidase: 118168553; 5'-nucleotidase: NT5E.
- ADP => AMP. ADP + H2O <=> AMP + Orthophosphate (R00122, EC 3.6.1.5). Catalysed by apyrase: ENTPD3 (118162980), ENTPD1 (118169095), 118175611, 118175612.
- ADP => dADP. dADP + Thioredoxin disulfide + H2O <=> Thioredoxin + ADP (R02017, EC 1.17.4.1). Catalysed by ribonucleoside-diphosphate reductase subunit M1: RRM1 (118169555); ribonucleoside-diphosphate reductase subunit M2: RRM2B (118162238), RRM2 (118165023).
- P1,P4-Bis(5'-adenosyl)tetraphosphate => ATP. P1,P4-Bis(5'-adenosyl)tetraphosphate + H2O <=> ATP + AMP (R00184, EC 3.6.1.17). Catalysed by bis(5'-nucleosidyl)-tetraphosphatase: NUDT2 (118156536).
- ATP => ADP. ATP + H2O <=> ADP + Orthophosphate (R00086, EC 3.6.1.15, 3.6.1.5). Catalysed by apyrase: ENTPD3, ENTPD1, 118175611, 118175612; nucleoside-triphosphatase: NTPCR (118165248).
- ATP => AMP. ATP + H2O <=> AMP + Diphosphate (R00087, EC 3.6.1.9). Catalysed by ectonucleotide pyrophosphatase/phosphodiesterase family member 1/3: ENPP1 (118164381), ENPP3 (118164839).
- ATP => 3',5'-Cyclic AMP. ATP <=> 3',5'-Cyclic AMP + Diphosphate (R00089, EC 4.6.1.1). Catalysed by adenylate cyclase 1: ADCY1 (118162315); adenylate cyclase 2: ADCY2 (118163157); adenylate cyclase 3: ADCY3 (118164854); adenylate cyclase 5: ADCY5 (118170351); adenylate cyclase 7: ADCY7 (118172481); adenylate cyclase 8: ADCY8 (118161903); adenylate cyclase 9: ADCY9 (118174600).
- 3',5'-Cyclic AMP => AMP. 3',5'-Cyclic AMP + H2O <=> AMP (R00191, EC 3.1.4.17, 3.1.4.53). Catalysed by cAMP-specific phosphodiesterase 4: PDE4D (118156666), 118170661; dual 3',5'-cyclic-AMP and -GMP phosphodiesterase 11: PDE11A (118169791); calcium/calmodulin-dependent 3',5'-cyclic nucleotide phosphodiesterase: PDE1C (118161401), PDE1A (118169731); high affinity cAMP-specific 3',5'-cyclic phosphodiesterase 7: PDE7A (118161660), PDE7B (118163421); high affinity cAMP-specific and IBMX-insensitive 3',5'-cyclic phosphodiesterase 8: PDE8B (118155952), PDE8A (118171912); cAMP and cAMP-inhibited cGMP 3',5'-cyclic phosphodiesterase 10: PDE10A (118163552); cGMP-inhibited 3',5'-cyclic phosphodiesterase A: PDE3A (118179026).
- GMP => IMP. IMP + Ammonia + NADP+ <=> GMP + NADPH + H+ (R01134, EC 1.7.1.7). Catalysed by GMP reductase: GMPR (118161417).
- Guanine => GMP. GMP + Diphosphate <=> Guanine + 5-Phospho-alpha-D-ribose 1-diphosphate (R01229, EC 2.4.2.8). Catalysed by hypoxanthine phosphoribosyltransferase: HPRT1, 118172791.
- GDP => GMP. GDP + H2O <=> GMP + Orthophosphate (R00328, EC 3.6.1.5, 3.6.1.6). Catalysed by apyrase: ENTPD3, ENTPD1, 118175611, 118175612; ectonucleoside triphosphate diphosphohydrolase 5/6: ENTPD6 (118165158), ENTPD5 (118168328); soluble calcium-activated nucleotidase 1: CANT1 (118159404); ectonucleoside triphosphate diphosphohydrolase 4: ENTPD4 (118177379).
- GDP => dGDP. dGDP + Thioredoxin disulfide + H2O <=> GDP + Thioredoxin (R02019, EC 1.17.4.1). Catalysed by ribonucleoside-diphosphate reductase subunit M1: RRM1; ribonucleoside-diphosphate reductase subunit M2: RRM2B, RRM2.
- dGTP => dGMP. dGTP + H2O <=> dGMP + Diphosphate (R01855, EC 3.6.1.-). Catalysed by XTP/dITP diphosphohydrolase: ITPA (118170761).
- dGMP <=> Deoxyguanosine. dGMP + H2O <=> Deoxyguanosine + Orthophosphate (R01968, EC 3.1.3.5, 3.1.3.89). Catalysed by 5'-nucleotidase: 118168553; 5'-deoxynucleotidase: HDDC2; 5'-nucleotidase: NT5E.
- Deoxyguanosine <=> dGMP. ATP + Deoxyguanosine <=> ADP + dGMP (R01967, EC 2.7.1.113). Catalysed by deoxycitidine/deoxyadenosine/deoxyguanosine kinase: DCK, 118173689.
- N6-Succino-2-amino-2'-deoxyadenylate => dZMP. N6-Succino-2-amino-2'-deoxyadenylate <=> dZMP + Fumarate (R12851, EC 4.3.2.2). Catalysed by adenylosuccinate lyase: ADSL.
- GTP => GDP. GTP + H2O <=> GDP + Orthophosphate (R00335, EC 3.6.1.5). Catalysed by apyrase: ENTPD3, ENTPD1, 118175611, 118175612.
- GTP => GMP. GTP + H2O <=> GMP + Diphosphate (R00426, EC 3.6.1.9). Catalysed by ectonucleotide pyrophosphatase/phosphodiesterase family member 1/3: ENPP1, ENPP3.
- Guanosine 3'-diphosphate 5'-triphosphate <=> Guanosine 3',5'-bis(diphosphate). Guanosine 3'-diphosphate 5'-triphosphate + H2O <=> Guanosine 3',5'-bis(diphosphate) + Orthophosphate (R03409, EC 3.6.1.11). Catalysed by exopolyphosphatase: PRUNE1 (118178228).
- GTP => 3',5'-Cyclic GMP. GTP <=> 3',5'-Cyclic GMP + Diphosphate (R00434, EC 4.6.1.1, 4.6.1.2). Catalysed by adenylate cyclase 1: ADCY1; adenylate cyclase 2: ADCY2; adenylate cyclase 3: ADCY3; adenylate cyclase 5: ADCY5; adenylate cyclase 7: ADCY7; adenylate cyclase 8: ADCY8; adenylate cyclase 9: ADCY9; guanylate cyclase soluble subunit alpha: GUCY1A1 (118165437), GUCY1A2 (118167715); guanylate cyclase soluble subunit beta: GUCY1B1 (118165438), 118171662; heat-stable enterotoxin receptor: GUCY2C (118160924).
- 3',5'-Cyclic GMP => GMP. 3',5'-Cyclic GMP + H2O <=> GMP (R01234, EC 3.1.4.17, 3.1.4.35). Catalysed by dual 3',5'-cyclic-AMP and -GMP phosphodiesterase 11: PDE11A; calcium/calmodulin-dependent 3',5'-cyclic nucleotide phosphodiesterase: PDE1C, PDE1A; rod cGMP-specific 3',5'-cyclic phosphodiesterase subunit beta: PDE6B (118155962); cone cGMP-specific 3',5'-cyclic phosphodiesterase subunit alpha': PDE6C (118168794); retinal rod rhodopsin-sensitive cGMP 3',5'-cyclic phosphodiesterase subunit delta: PDE6D (118171489); retinal rod rhodopsin-sensitive cGMP 3',5'-cyclic phosphodiesterase subunit gamma: PDE6G (118175893); retinal cone rhodopsin-sensitive cGMP 3',5'-cyclic phosphodiesterase subunit gamma: PDE6H (118158416); high affinity cGMP-specific 3',5'-cyclic phosphodiesterase 9: PDE9A (118160852); cGMP-specific 3',5'-cyclic phosphodiesterase: PDE5A (118166656); cAMP and cAMP-inhibited cGMP 3',5'-cyclic phosphodiesterase 10: PDE10A; cGMP-inhibited 3',5'-cyclic phosphodiesterase A: PDE3A.
- GTP => P1,P4-Bis(5'-guanosyl) tetraphosphate. P1,P4-Bis(5'-guanosyl) tetraphosphate + H2O <=> GTP + GMP (R01232, EC 3.6.1.17). Catalysed by bis(5'-nucleosidyl)-tetraphosphatase: NUDT2.
- P1,P3-Bis(5'-adenosyl) triphosphate => ADP. P1,P3-Bis(5'-adenosyl) triphosphate + H2O <=> ADP + AMP (R00187, EC 3.6.1.29). Catalysed by ectonucleotide pyrophosphatase/phosphodiesterase family member 4: ENPP4 (118164428).
- ITP => IDP. ITP + H2O <=> IDP + Orthophosphate (R00719, EC 3.6.1.5). Catalysed by apyrase: ENTPD3, ENTPD1, 118175611, 118175612.
- ITP => IMP. ITP + H2O <=> IMP + Diphosphate (R00720, EC 3.6.1.66). Catalysed by XTP/dITP diphosphohydrolase: ITPA.
- IDP => IMP. IDP + H2O <=> IMP + Orthophosphate (R00961, EC 3.6.1.5, 3.6.1.6). Catalysed by apyrase: ENTPD3, ENTPD1, 118175611, 118175612; ectonucleoside triphosphate diphosphohydrolase 5/6: ENTPD6, ENTPD5; soluble calcium-activated nucleotidase 1: CANT1; ectonucleoside triphosphate diphosphohydrolase 4: ENTPD4.
- ADP-ribose => D-Ribose 5-phosphate. ADP-ribose + H2O <=> AMP + D-Ribose 5-phosphate (R01054, EC 3.6.1.13, 3.6.1.53). Catalysed by manganese-dependent ADP-ribose/CDP-alcohol diphosphatase: ADPRM (118175983); ADP-ribose diphosphatase / 8-oxo-dGDP phosphatase / ADP-D-ribose pyrophosphorylase: NUDT5 (118166380); ADP-ribose diphosphatase: NUDT9 (118157226).
- alpha-D-Ribose 1-phosphate <=> D-Ribose 5-phosphate (R01057, EC 5.4.2.2, 5.4.2.7). Catalysed by phosphoglucomutase: PGM1 (118171055); phosphoglucomutase / phosphopentomutase: PGM2 (118165506).
- P1,P4-Bis(5'-xanthosyl) tetraphosphate => XTP. P1,P4-Bis(5'-xanthosyl) tetraphosphate + H2O <=> XTP + Xanthosine 5'-phosphate (R02805, EC 3.6.1.17). Catalysed by bis(5'-nucleosidyl)-tetraphosphatase: NUDT2.
- XTP => Xanthosine 5'-phosphate. XTP + H2O <=> Xanthosine 5'-phosphate + Diphosphate (R02720, EC 3.6.1.66). Catalysed by XTP/dITP diphosphohydrolase: ITPA.
- dITP => 2'-Deoxyinosine 5'-phosphate. dITP + H2O <=> 2'-Deoxyinosine 5'-phosphate + Diphosphate (R03531, EC 3.6.1.66). Catalysed by XTP/dITP diphosphohydrolase: ITPA.

[Modules complete in this genome]
- Adenine ribonucleotide biosynthesis, IMP => ADP,ATP (M00049)
- PRPP biosynthesis, ribose-5P => PRPP (M00005)
